DNA damage response > DNA repair polymerase activities > DNA polymerase (REV1)
Brassica napus, MapMan bin assignment (PLAZA 5.0)

Identifier: 14.2.5
Parent bin: DNA damage response > DNA repair polymerase activities

Genes assigned to this bin (2):
- A06p46930
- C07p27720
